# Nitrotoluene degradation - Solidesulfovibrio carbinolicus
KEGG pathway dcb00633
Organism: Solidesulfovibrio carbinolicus (Prokaryotes > Bacteria > Thermodesulfobacteriota > Solidesulfovibrio)
Genes are placed on KEGG's reference pathway by orthology. The organism may not use every step.
Class: Metabolism > Xenobiotics biodegradation and metabolism

Reactions:
* 2,4-Diamino-6-nitrotoluene <=> 2,4-Diamino-6-hydroxylaminotoluene (R08034, EC 1.2.7.4). Catalysed by anaerobic carbon-monoxide dehydrogenase catalytic subunit: cooS (C3Y92_11905).
* 2,4-Diamino-6-hydroxylaminotoluene <=> 2,4,6-Triaminotoluene (R08035, EC 1.8.1.22). Catalysed by dissimilatory sulfite reductase alpha subunit: dsrA (C3Y92_18595); dissimilatory sulfite reductase beta subunit: dsrB (C3Y92_18590).
